Alpha-ribazole biosynthesis in Clostridium paraputrificum

Class: Nucleoside biosynthesis. Proteins placed by automatic annotation (unreviewed entries).

Sub-pathway: alpha-ribazole from 5,6-dimethylbenzimidazole
Step 1 of 2: nicotinate-nucleotide--dimethylbenzimidazole phosphoribosyltransferase (EC 2.4.2.21). Genes: cobT (CP373A1_08375, A0A174W689)
  5,6-dimethylbenzimidazole + nicotinate beta-D-ribonucleotide = alpha-ribazole 5'-phosphate + nicotinate + H(+) [RHEA:11196]
